Ribosome 30S subunit in Tetragenococcus halophilus NBRC 12172

Genome GCF_000283615.1 (Bacilli); 21 of 21 orthologous groups present.

- RpsA, Ribosomal protein S1 (COG0539): TEH_RS09745 (WP_014125369.1, 405 aa)
- RpsB, Ribosomal protein S2 (COG0052): TEH_RS09580 (WP_014125336.1, 265 aa)
- RpsC, Ribosomal protein S3 (COG0092): TEH_RS11145 (WP_014125636.1, 218 aa)
- RpsD, Ribosomal protein S4 or related protein (COG0522): TEH_RS10840 (WP_014125572.1, 203 aa)
- RpsE, Ribosomal protein S5 (COG0098): TEH_RS11090 (WP_014125625.1, 166 aa)
- RpsF, Ribosomal protein S6 (COG0360): TEH_RS00040 (WP_014123404.1, 99 aa)
- RpsG, Ribosomal protein S7 (COG0049): TEH_RS11210 (WP_014125649.1, 156 aa)
- RpsH, Ribosomal protein S8 (COG0096): TEH_RS11105 (WP_014125628.1, 132 aa)
- RpsI, Ribosomal protein S9 (COG0103): TEH_RS12380 (WP_014125849.1, 130 aa)
- RpsJ, Ribosomal protein S10 (COG0051): TEH_RS11180 (WP_014125643.1, 102 aa)
- RpsK, Ribosomal protein S11 (COG0100): TEH_RS11050 (WP_014125617.1, 129 aa)
- RpsL, Ribosomal protein S12 (COG0048): TEH_RS11215 (WP_014125650.1, 137 aa)
- RpsM, Ribosomal protein S13 (COG0099): TEH_RS11055 (WP_014125618.1, 121 aa)
- RpsN, Ribosomal protein S14 (COG0199): TEH_RS01570 (WP_014123720.1, 89 aa), TEH_RS11110 (WP_014125629.1, 61 aa)
- RpsO, Ribosomal protein S15P/S13E (COG0184): TEH_RS02680 (WP_014123952.1, 89 aa)
- RpsP, Ribosomal protein S16 (COG0228): TEH_RS03795 (WP_014124177.1, 91 aa)
- RpsQ, Ribosomal protein S17 (COG0186): TEH_RS11130 (WP_014125633.1, 88 aa)
- RpsR, Ribosomal protein S18 (COG0238): TEH_RS00050 (WP_014123406.1, 79 aa)
- RpsS, Ribosomal protein S19 (COG0185): TEH_RS11155 (WP_014125638.1, 93 aa)
- RpsT, Ribosomal protein S20 (COG0268): TEH_RS07010 (WP_014124823.1, 84 aa)
- RpsU, Ribosomal protein S21 (COG0828): TEH_RS08255 (WP_014125066.1, 59 aa)
